Organism: Mus musculus
Source: Rat Genome Database disease ontology annotations
Evidence codes: ISO sequence orthology

Genes annotated directly (1):
- Cfh (complement component factor h): ISO from CTD; ISO from OMIM; ISO from ClinVar PMID:11158219

Disease: basal laminar drusen
A retinal drusen characterized by yellow-white deposits (drusen) that accumulate beneath the retinal pigment epithelium on Bruch membrane and that has material basis in mutations in the CFH gene on chromosome 1q31.3.
Identifier: DOID:0060746
Synonyms: cuticular drusen; drusen of Bruch membrane; grouped drusen, early adult-onset
Parent terms: is a monogenic disease; is a retinal drusen; is a Hereditary Eye Diseases
